Reactions with no subsystem in Phycicoccus cremeus CGMCC 1 6963
Subsystem of EMBL GEMs Phycicoccus cremeus CGMCC 1 6963, a genome-scale metabolic model of Phycicoccus cremeus CGMCC 1 6963. It holds 20 reactions and 12 genes.

reaction | equation | compartment | EC | gene rule | PMID
Arsenate reductase (thioredoxin) | Arsenate + Reduced thioredoxin -> Arsenite + H2O + Oxidized thioredoxin | cytosol | 1.20.4.4 | WP_091759512.1 | -
Cysteine transaminase irreversible | L-Glutamate + Mercaptopyruvate -> 2-Oxoglutarate + L-Cysteine | cytosol | 2.6.1.3 | WP_091758140.1 | -
SCYSSL | 2 Reduced glutathione + S-Sulfo-L-cysteine <-> L-Cysteine + Oxidized glutathione + H+ + Sulfite | cytosol | - | - | -
Biomass reaction | 0.000215957 10-Formyltetrahydrofolate + 0.497466 L-Alanine + 0.000215957 S-Adenosyl-L-methionine + 0.286451 L-Arginine + 0.233442 L-Asparagine + 0.233442 L-Aspartate + 52.4155 ATP + 0.00504062 Calcium + 0.00504062 Chloride + 0.000557809 CoA + 9.68419e-05 Co2+ + 0.129292 CTP + 0.000686609 Cu2+ + 0.0886878 L-Cysteine + 0.0253397 DATP + 0.0261638 DCTP + 0.0261638 DGTP + 0.0253397 DTTP + 0.000215957 FAD + 0.00650293 Fe2+ + 0.00756142 Fe3+ + 0.254849 L-Glutamine + 0.254849 L-Glutamate + 0.59329 Glycine + 0.208303 GTP + 47.0666 H2O + 0.0917461 L-Histidine + 0.281354 L-Isoleucine + 0.189029 Potassium + 0.436303 L-Leucine + 0.332324 L-Lysine + 0.148832 L-Methionine + 0.00840103 Magnesium + 0.000215957 5,10-Methylenetetrahydrofolate + 0.000669178 Mn2+ + 9.68419e-05 Menaquinol 8 + 0.00177318 NAD+ + 0.000432883 NADP+ + 0.179414 L-Phenylalanine + 0.214074 L-Proline + 0.000215957 Pyridoxal 5'-phosphate + 0.000215957 Riboflavin + 0.208977 L-Serine + 0.004201 Sulfate + 0.000215957 5,6,7,8-Tetrahydrofolate + 0.000215957 Thiamine diphosphate + 0.245675 L-Threonine + 0.0550478 L-Tryptophan + 0.133541 L-Tyrosine + 0.0968419 Undecaprenyl-diphospho-N-acetylmuramoyl-(N-acetylglucosamine)-L-ala-D-glu-meso-2,6-diaminopimeloyl-D-ala-D-ala + 0.139553 UTP + 0.409798 L-Valine + 0.000330231 Zinc -> 52.2462 ADP + 52.2462 H+ + 52.242 Phosphate + 0.749462 Diphosphate | cytosol | - | - | -
Sulfite reductase (ferredoxin dependent) | 8 H+ + Sulfite + 3 Ferredoxin (reduced form 4:2) -> 3 H2O + Hydrogen sulfide + 3 Ferredoxin (oxidized form 4:2) | cytosol | - | - | -
Cystathionine b synthase | L-Homocysteine + L-Serine -> H2O + L Cystathionine | cytosol | - | - | -
Cystathionine g lyase | H2O + L Cystathionine -> 2-Oxobutanoate + L-Cysteine + Ammonium | cytosol | - | WP_091755652.1 | -
3 hydroxyacyl CoA dehydratase  3 hydroxydodecanoyl CoA | (S)-3-Hydroxydodecanoyl-CoA <-> H2O + Trans Dodec 2 enoyl CoA | cytosol | - | WP_091760363.1 or WP_091761458.1 | -
Ferredoxin : nadp reductase | H+ + NADH + 2 NADP+ + Ferredoxin (reduced form 4:2) -> NAD+ + 2 NADPH + Ferredoxin (oxidized form 4:2) | cytosol | - | WP_091761171.1 | -
Acetohydroxy acid isomeroreductase | (S)-2-Acetolactate + H+ + NADPH -> (R)-2,3-Dihydroxy-3-methylbutanoate + NADP+ | cytosol | 1.1.1.86 | WP_091756491.1 | -
3-ketoacyl-CoA thiolase | 3-Oxohexanoyl-CoA + CoA -> Acetyl-CoA + Butanoyl-CoA | cytosol | 2.3.1.9 | WP_091757191.1 or WP_091762248.1 | -
Hydroxymethylglutaryl CoA synthase (ir) | Acetoacetyl-CoA + Acetyl-CoA + H2O -> CoA + H+ + Hydroxymethylglutaryl CoA | cytosol | 2.3.3.10 | - | -
3-ketoacyl-CoA thiolase | 3-Oxooctanoyl-CoA + CoA -> Acetyl-CoA + Hexanoyl-CoA (n-C6:0CoA) | cytosol | 2.3.1.9 | WP_091757191.1 or WP_091762248.1 | -
3-ketoacyl-CoA thiolase | 3-Oxodecanoyl-CoA + CoA -> Acetyl-CoA + Octanoyl-CoA (n-C8:0CoA) | cytosol | 2.3.1.9 | WP_091757191.1 or WP_091762248.1 | -
3-ketoacyl-CoA thiolase | 3-Oxododecanoyl-CoA + CoA -> Acetyl-CoA + Decanoyl-CoA (n-C10:0CoA) | cytosol | 2.3.1.9 | WP_091757191.1 or WP_091762248.1 | -
3-ketoacyl-CoA thiolase | 3-Oxotetradecanoyl-CoA + CoA -> Acetyl-CoA + Dodecanoyl-CoA (n-C12:0CoA) | cytosol | 2.3.1.9 | WP_091757191.1 or WP_091762248.1 | -
3-ketoacyl-CoA thiolase | 3-Oxohexadecanoyl-CoA + CoA -> Acetyl-CoA + Tetradecanoyl-CoA (n-C14:0CoA) | cytosol | 2.3.1.9 | WP_091757191.1 or WP_091762248.1 | -
Nicotinate phosphoribosyltransferase | Nicotinate D-ribonucleotide + Diphosphate <-> H+ + Nicotinate + 5-Phospho-alpha-D-ribose 1-diphosphate | cytosol | - | WP_091757664.1 | -
Phosphoglycerate mutase | 3-Phospho-D-glycerate <-> D-Glycerate 2-phosphate | cytosol | 5.4.2.12 | WP_091758194.1 | -
PPGKr | D-Glucose 6-phosphate + H2O -> D-Glucose + Phosphate | cytosol | 3.1.3.9 | WP_091763052.1 | -